Organism: Candidatus Nitrospira inopinata. Proteins placed by automatic annotation (unreviewed entries).

Other members. Genes: lspA (NITINOP_1926, A0A0S4KYX1)

Pathway: lipoprotein biosynthesis (signal peptide cleavage) (protein modification) in Candidatus Nitrospira inopinata.
